One subsystem of EMBL GEMs Paenibacillus alginolyticus DSM 5050 NBRC 15375, a genome-scale metabolic model of Paenibacillus alginolyticus DSM 5050 NBRC 15375: 6 reactions and 4 genes.
The model file names no subsystems; reactions are grouped by the subsystem or pathway that their identifiers have in BiGG, VMH, KEGG or MetaCyc, so a group may be only a fragment of its pathway.

1. Allantoinase, EC 3.5.2.5
   Allantoin + H2O → Allantoate + H+  (cytosol)
   Genes: WP_036634460.1

2. Carboxylic acid dissociation
   CO2 + H2O ⇌ Carbonic acid  (cytosol)
   Genes: WP_051253164.1

3. Nitrate reductase (Menaquinol-8) (periplasm), EC 1.7.99.4
   Menaquinol 8 [cytosol] + Nitrate [periplasm] → Menaquinone 8 [cytosol] + H2O [periplasm] + Nitrite [periplasm]

4. Nitric oxide dioxygenase, EC 1.14.12.17
   Nicotinamide adenine dinucleotide - reduced + 2 Nitric oxide + 2 O2 → H+ + Nicotinamide adenine dinucleotide + 2 Nitrate  (cytosol)
   Genes: WP_029196295.1

5. Nitric oxide dioxygenase, EC 1.14.12.17
   Nicotinamide adenine dinucleotide phosphate - reduced + 2 Nitric oxide + 2 O2 → H+ + Nicotinamide adenine dinucleotide phosphate + 2 Nitrate  (cytosol)
   Genes: WP_029196295.1

6. Ureidoglycolate hydrolase, EC 3.5.3.19
   2 H+ + H2O + (-)-Ureidoglycolate → CO2 + Glyoxylate + 2 Ammonium  (cytosol)
   Genes: WP_029198018.1

Genes: WP_036634460.1, WP_051253164.1, WP_029196295.1, WP_029198018.1

Subsystem: Nitrogen metabolism